Ketogluconate Metabolism (SMP0460752)

Organism: Escherichia coli (strain UTI89 / UPEC)
Category: Metabolite Pathway / Metabolic
Propagated by homology from SMP0002017

Description
The ketogluconate metabolism starts with the degradation of 2,5-didehydro-D-gluconate either through a NADPH dependent 2,5-diketo-D-gluconate reductase resulting in the release of a NADP and 5-dehydro-D-gluconate or through a NADPH dependent 2,5-diketo-D-gluconate reductase protein complex resulting in the release of a NADP and a 2-keto-L-gulonate. The 2-keto-L-gulonate interacts with a NADPH 2-keto-L-gulonate reductase resulting in a NADP and a L-idonate. The L-idonate interacts with a NADP L-idonate 5-dehydrogenase resulting in the release of hydrogen ion, a NADPH and a 5-dehydro-D-gluconate. The 5-dehydro-D-gluconate interacts with a NADPH driven 5-keto-D-gluconate 5-reductase resulting in the release of a NADP and a D-gluconate. The other way to produce D-gluconate is by having 2,5-Didehydro-D-gluconate interacting with a NADPH and hydrogen ion resulting in the release of a NADP and a 2-keto-D-gluconate which then interact with NADPH a 2-keto-D-gluconate reductase resulting in a NADP and a D-gluconate The D-gluconate is phosphorylated by an ATP driven D-gluconate kinase resulting in a ADP, a hydrogen ion and a D-gluconate 6-phosphate. This compound can either join the Entner-Doudoroff pathway or be metabolized by a NADP dependent 6-phosphogluconate dehydrogenase resulting in a NADPH, a carbon dioxide and a D-ribulose 5-phosphate. The Entner-doudoroff pathway is dehydrated by a phosphogluconate dehydratase resulting in a water molecule and a 2-dehydro-3-deoxy-D-gluconate 6-phosphate. This compound then interacts with a 2-keto-3-deoxygluconate 6-phosphate aldolase resulting in a D-glyceraldehyde 3-phosphate and a pyruvic acid. The d-glyceraldehyde 3-phosphate is incorporated into a glycolysis while the pyruvic acid is decarboxylated into acetyl CoA

Proteins
2,5-diketo-D-gluconic acid reductase A; Reductase; Gluconokinase; Dihydroxy-acid dehydratase; KHG/KDPG aldolase; 2-hydroxy-3-oxopropionate reductase; Oxidoreductase

Genes in the diagram
UTI89_C0320, dkgA, UTI89_C3212, rspB, UTI89_C4637, idnK, ilvD, eda, yhaE, ygcW

Compounds and other labels in the diagram
2,5-Diketo-D-gluconate; 2-Keto-3-deoxy-6-phosphogluconic acid; 2-Keto-L-gluconate; 5-Keto-D-gluconate; Adenosine diphosphate; Adenosine triphosphate; Carbon dioxide; D-Glyceraldehyde 3-phosphate; D-Ribulose 5-phosphate; gluconate 6-phosphate; Gluconic acid; Hydrogen Ion; L-Idonate; NADP; NADPH; Protein; Pyruvic acid; Water